# Vesicle trafficking > post-Golgi trafficking > target membrane fusion > membrane fusion complexes > Qc-type SNARE components > Bs14-group component

Organism: Brachypodium distachyon
Source: MapMan bin assignment (PLAZA 5.0)

Genes assigned to this bin (2):
- LOC100839307 (bet1-like SNARE 1-1)
- LOC100839222 (bet1-like SNARE 1-1)

Identifier: 22.3.5.1.4.4
Parent bin: Vesicle trafficking > post-Golgi trafficking > target membrane fusion > membrane fusion complexes > Qc-type SNARE components
